Organism: Apium graveolens. Proteins placed by automatic annotation (unreviewed entries).

Member: glutamate synthase (NADH) (EC 1.4.1.14). Genes: AG4045_012301 (A0A6L5B9W7)
  2 L-glutamate + NAD(+) = L-glutamine + 2-oxoglutarate + NADH + H(+) [RHEA:13753]

Pathway: nitrogen metabolism (energy metabolism) in Apium graveolens.
